Organism: Melanocharis versteri. Proteins placed by automatic annotation (unreviewed entries).

Other members. Genes: Pcyt2 (MELVER_R03342, A0A7K7Z818), Pisd (MELVER_R13702, A0A7K8A0J8)

Pathway: phosphatidylethanolamine biosynthesis (phospholipid metabolism) in Melanocharis versteri.
